Lipoate biosynthesis in Spiractinospora alimapuensis VN6-2

Genome GCF_018437505.1 (Actinomycetota); 2 of 3 orthologous groups present.

- LipA, Lipoate synthase (COG0320; EC 2.8.1.8): J4H86_RS05690 (WP_236542454.1, 332 aa)
  [[Fe-S] cluster scaffold protein carrying a second [4Fe-4S](2+) cluster] + N(6)-octanoyl-L-lysyl-[protein] + 2 oxidized [2Fe-2S]-[ferredoxin] + 2 S-adenosyl-L-methionine + 4 H(+) = [[Fe-S] cluster scaffold protein] + N(6)-[(R)-dihydrolipoyl]-L-lysyl-[protein] + 4 Fe(3+) + 2 hydrogen sulfide + 2 5'-deoxyadenosine + 2 L-methionine + 2 reduced [2Fe-2S]-[ferredoxin]
- LipB, Lipoate-protein ligase B (COG0321; EC 2.3.1.181): J4H86_RS05685 (WP_236542453.1, 240 aa)
  octanoyl-[ACP] + L-lysyl-[protein] = N(6)-octanoyl-L-lysyl-[protein] + holo-[ACP] + H(+)
Not found in this genome: LplA (COG0095)
